Oxidative phosphorylation - Gossypium raimondii
KEGG pathway gra00190
Organism: Gossypium raimondii (Eukaryotes > Plants > Eudicots > Mallow family)
The steps and any description are KEGG's general ones. This genome's genes are matched to them by orthology.
Class: Metabolism > Energy metabolism

## Reactions
  Succinate + Quinone => Fumarate + Hydroquinone. Quinone + Succinate <=> Hydroquinone + Fumarate (R02164, EC 1.3.5.1). Catalysed by succinate dehydrogenase (ubiquinone) flavoprotein subunit: 105787544, 105763285; succinate dehydrogenase (ubiquinone) iron-sulfur subunit: 105769320, 105780036, 105763698; succinate dehydrogenase (ubiquinone) cytochrome b560 subunit: 105777434, sdh3 (27429632); succinate dehydrogenase (ubiquinone) subunit 4: sdh4 (27429565).
  Ubiquinone + NADH + H+ => Ubiquinol + NAD+. Ubiquinone + NADH + H+ + 4 H+ <=> Ubiquinol + NAD+ + 4 H+ (R11945, EC 7.1.1.2). Catalysed by NADH-ubiquinone oxidoreductase chain 1: nad1 (27429634); NADH-ubiquinone oxidoreductase chain 2: nad2 (27429583); NADH-ubiquinone oxidoreductase chain 3: nad3 (27429577); NADH-ubiquinone oxidoreductase chain 4: nad4 (27429575), nad4 (27429623); NADH-ubiquinone oxidoreductase chain 4L: nad4L (27429606); NADH-ubiquinone oxidoreductase chain 5: nad5 (27429635); NADH-ubiquinone oxidoreductase chain 6: nad6 (27429631); NADH dehydrogenase (ubiquinone) Fe-S protein 1: 105801204, 105800350; NADH dehydrogenase (ubiquinone) Fe-S protein 2: nad7 (27429579); NADH dehydrogenase (ubiquinone) Fe-S protein 3: nad9 (27429574), nad9 (27429622); NADH dehydrogenase (ubiquinone) Fe-S protein 7: 105804198, 105772301; NADH dehydrogenase (ubiquinone) Fe-S protein 8: 105795304, 105782953; NADH dehydrogenase (ubiquinone) flavoprotein 1: 105791265, 105764330; NADH dehydrogenase (ubiquinone) flavoprotein 2: 105766628, 105790482; NAD(P)H-quinone oxidoreductase subunit 1: ndhA (11538580); NAD(P)H-quinone oxidoreductase subunit 2: ndhB (11538524), ndhB (11538588), 128038568; NAD(P)H-quinone oxidoreductase subunit 3: ndhC (11538493); NAD(P)H-quinone oxidoreductase subunit 4: ndhD (11538532), 128038813; NAD(P)H-quinone oxidoreductase subunit 4L: ndhE (11538575); NAD(P)H-quinone oxidoreductase subunit 5: ndhF (11538536); NAD(P)H-quinone oxidoreductase subunit 6: ndhG (11538586); NAD(P)H-quinone oxidoreductase subunit H: ndhH (11538572), 128038814; NAD(P)H-quinone oxidoreductase subunit I: ndhI (11538583); NAD(P)H-quinone oxidoreductase subunit J: ndhJ (11538490), 128038556; NAD(P)H-quinone oxidoreductase subunit K: ndhK (11538491), 128035967, 128038492, 128038523, 128038744, 128038872.
  Ubiquinone + Succinate <=> Ubiquinol + Fumarate (R13223, EC 1.3.5.1). Catalysed by succinate dehydrogenase (ubiquinone) flavoprotein subunit: 105787544, 105763285; succinate dehydrogenase (ubiquinone) iron-sulfur subunit: 105769320, 105780036, 105763698.

## Other genes on the map
  105769793: NADH dehydrogenase [ubiquinone] iron-sulfur protein 4, mitochondrial [K03937]
  105802242: NADH dehydrogenase [ubiquinone] iron-sulfur protein 4, mitochondrial [K03937]
  105790440: NADH dehydrogenase [ubiquinone] iron-sulfur protein 5-B [K03938]
  105790822: NADH dehydrogenase [ubiquinone] iron-sulfur protein 5-B [K03938]
  105764118: NADH dehydrogenase [ubiquinone] iron-sulfur protein 5-B [K03938]
  105784122: NADH dehydrogenase [ubiquinone] iron-sulfur protein 6, mitochondrial [K03939]
  105782918: NADH dehydrogenase [ubiquinone] iron-sulfur protein 6, mitochondrial [K03939]
  105775961: NADH dehydrogenase [ubiquinone] 1 alpha subcomplex subunit 1 [K03945]
  105781783: NADH dehydrogenase [ubiquinone] 1 alpha subcomplex subunit 2 [K03946]
  105799299: NADH dehydrogenase [ubiquinone] 1 alpha subcomplex subunit 2 isoform X1 [K03946]
  105765502: probable NADH dehydrogenase [ubiquinone] 1 alpha subcomplex subunit 5, mitochondrial [K03949]
  105801811: probable NADH dehydrogenase [ubiquinone] 1 alpha subcomplex subunit 5, mitochondrial [K03949]
  105791197: uncharacterized protein LOC105791197 isoform X1 [K03950]
  105777678: NADH dehydrogenase [ubiquinone] 1 alpha subcomplex subunit 6 [K03950]
  105777804: NADH dehydrogenase [ubiquinone] 1 alpha subcomplex subunit 8-B [K03952]
  105800689: NADH dehydrogenase [ubiquinone] 1 alpha subcomplex subunit 8-B [K03952]
  105780046: acyl carrier protein 2, mitochondrial [K03955]
  105780055: acyl carrier protein 2, mitochondrial [K03955]
  105790596: acyl carrier protein 1, mitochondrial [K03955]
  105783628: acyl carrier protein 2, mitochondrial [K03955]
  105799291: probable NADH dehydrogenase [ubiquinone] 1 alpha subcomplex subunit 12 [K11352]
  105777510: NADH dehydrogenase [ubiquinone] 1 alpha subcomplex subunit 13-B [K11353]
  105777539: NADH dehydrogenase [ubiquinone] 1 alpha subcomplex subunit 13-B [K11353]
  105794345: NADH dehydrogenase [ubiquinone] 1 beta subcomplex subunit 7 [K03963]
  105794346: NADH dehydrogenase [ubiquinone] 1 beta subcomplex subunit 7 [K03963]
  105785369: NADH dehydrogenase [ubiquinone] 1 beta subcomplex subunit 9 [K03965]
  105795357: NADH dehydrogenase [ubiquinone] 1 beta subcomplex subunit 9 isoform X1 [K03965]
  105762897: NADH dehydrogenase [ubiquinone] 1 beta subcomplex subunit 9 [K03965]
  105791099: NADH dehydrogenase [ubiquinone] 1 beta subcomplex subunit 10-B [K03966]
  105798679: NADH dehydrogenase [ubiquinone] 1 beta subcomplex subunit 10-B [K03966]
  105773913: external alternative NAD(P)H-ubiquinone oxidoreductase B2, mitochondrial [K03885; EC 1.6.5.9]
  105799156: internal alternative NAD(P)H-ubiquinone oxidoreductase A1, mitochondrial [K03885; EC 1.6.5.9]
  105774086: internal alternative NAD(P)H-ubiquinone oxidoreductase A1, mitochondrial [K03885; EC 1.6.5.9]
  105791971: internal alternative NAD(P)H-ubiquinone oxidoreductase A2, mitochondrial [K03885; EC 1.6.5.9]
  105779991: external alternative NAD(P)H-ubiquinone oxidoreductase B1, mitochondrial [K03885; EC 1.6.5.9]
  105776791: external alternative NAD(P)H-ubiquinone oxidoreductase B2, mitochondrial [K03885; EC 1.6.5.9]
  105774322: cytochrome b-c1 complex subunit Rieske-4, mitochondrial [K00411; EC 7.1.1.8]
  105800033: cytochrome b-c1 complex subunit Rieske-4, mitochondrial [K00411; EC 7.1.1.8]
  105802406: cytochrome b-c1 complex subunit Rieske-4, mitochondrial [K00411; EC 7.1.1.8]
  105763624: cytochrome b-c1 complex subunit Rieske, mitochondrial [K00411; EC 7.1.1.8]
  cob (27429596): apocytochrome b [K00412]
  105778319: cytochrome c1-2, heme protein, mitochondrial [K00413]
  105799102: cytochrome c1-2, heme protein, mitochondrial isoform X1 [K00413]
  105798425: cytochrome c1-2, heme protein, mitochondrial isoform X1 [K00413]
  105772617: cytochrome b-c1 complex subunit 6-1, mitochondrial [K00416]
  105762991: cytochrome b-c1 complex subunit 6-1, mitochondrial [K00416]
  105783868: cytochrome b-c1 complex subunit 7-2, mitochondrial [K00417]
  105783883: cytochrome b-c1 complex subunit 7-2, mitochondrial isoform X1 [K00417]
  105786346: cytochrome b-c1 complex subunit 9, mitochondrial [K00419]
  105799678: cytochrome b-c1 complex subunit 9, mitochondrial [K00419]
  105800340: protoheme IX farnesyltransferase, mitochondrial [K02257; EC 2.5.1.141]
  cox3 (27429566): cytochrome c oxidase subunit 3 [K02262]
  128040552: cytochrome c oxidase subunit 3 [K02262]
  cox1 (27429567): cytochrome c oxidase subunit 1 [K02256; EC 7.1.1.9]
  128040465: cytochrome c oxidase subunit 1-like [K02256; EC 7.1.1.9]
  cox2 (27429599): cytochrome c oxidase subunit 2 [K02261]
  105774180: cytochrome c oxidase subunit 5b-1, mitochondrial [K02265]
  105777890: cytochrome c oxidase subunit 5b-2, mitochondrial [K02265]
  105774345: cytochrome c oxidase subunit 5b-1, mitochondrial isoform X2 [K02265]
  105787716: cytochrome c oxidase subunit 6a, mitochondrial [K02266]
  105790998: cytochrome c oxidase subunit 6b-2 [K02267]
  105793671: putative cytochrome c oxidase subunit 6b-like [K02267]
  105780564: cytochrome c oxidase subunit 6b-2 isoform X2 [K02267]
  105770052: cytochrome c oxidase subunit 6b-1 [K02267]
  105770162: cytochrome c oxidase subunit 6b-1 [K02267]
  105792777: cytochrome c oxidase assembly protein COX11, mitochondrial [K02258]
  105782362: cytochrome c oxidase assembly protein COX15 [K02259; EC 1.17.99.9]
  105766524: cytochrome c oxidase copper chaperone 1 [K02260]
  105795516: cytochrome c [K08738]
  105780689: cytochrome c [K08738]
  105769981: cytochrome c [K08738]
  105784368: cytochrome c [K08738]
  atpA (11538548): ATP synthase CF1 alpha subunit [K02111; EC 7.1.2.2, 7.2.2.1]
  128035949: ATP synthase subunit alpha, chloroplastic [K02111; EC 7.1.2.2, 7.2.2.1]
  atpB (11538594): ATP synthase CF1 beta subunit [K02112; EC 7.1.2.2, 7.2.2.1]
  128038522: ATP synthase subunit beta, chloroplastic [K02112; EC 7.1.2.2, 7.2.2.1]
  128038832: ATP synthase subunit beta, chloroplastic-like [K02112; EC 7.1.2.2, 7.2.2.1]
  105780772: ATP synthase gamma chain, chloroplastic [K02115]
  105772957: ATP synthase gamma chain, chloroplastic [K02115]
  105775837: ATP synthase subunit delta, chloroplastic [K02113]
  105763927: ATP synthase subunit delta, chloroplastic [K02113]
  atpE (11538559): ATP synthase CF1 epsilon subunit [K02114]
  atpI (11538546): ATP synthase CF0 A subunit [K02108]
  128035955: ATP synthase subunit a, chloroplastic [K02108]
  128036803: ATP synthase subunit a, chloroplastic [K02108]
  128038780: ATP synthase subunit a, chloroplastic-like [K02108]
  atpF (11538475): ATP synthase CF0 B subunit [K02109]
  atp8 (27429611): ATPase subunit 8 [K02109]
  atpH (11538476): ATP synthase CF0 C subunit [K02110]
  atp1 (27429570): ATP synthase F1 subunit 1 [K02132]
  128040466: ATP synthase subunit alpha, mitochondrial [K02132]
  105779299: ATP synthase subunit beta, mitochondrial [K02133; EC 7.1.2.2]
  105779300: ATP synthase subunit beta, mitochondrial [K02133; EC 7.1.2.2]
  105788188: ATP synthase subunit gamma, mitochondrial [K02136]
  105788458: ATP synthase subunit gamma, mitochondrial [K02136]
  105764714: ATP synthase subunit gamma, mitochondrial [K02136]
  105771840: ATP synthase subunit gamma, mitochondrial [K02136]
  105791719: ATP synthase subunit delta', mitochondrial [K02134]
  105790599: ATP synthase subunit delta', mitochondrial [K02134]
  105793394: LOW QUALITY PROTEIN: ATP synthase subunit delta', mitochondrial [K02134]
  105765046: ATP synthase subunit delta', mitochondrial [K02134]
  105802311: ATP synthase subunit epsilon, mitochondrial [K02135]
  105762576: ATP synthase subunit epsilon, mitochondrial [K02135]
  105763714: ATP synthase subunit O, mitochondrial [K02137]
  atp6 (27429608): ATPase subunit 6 [K02126]
  atp9 (27429617): ATPase subunit 9 [K02128]
  128042581: ATP synthase subunit 9, mitochondrial [K02128]
  105785310: ATP synthase subunit d, mitochondrial [K02138]
  105804319: ATP synthase subunit d, mitochondrial isoform X1 [K02138]
  105788469: ATP synthase subunit d, mitochondrial [K02138]
  105795063: ATP synthase subunit d, mitochondrial [K02138]
  105778793: ATP synthase subunit d, mitochondrial [K02138]
  105800468: ATP synthase subunit d, mitochondrial [K02138]
  128034717: ATP synthase subunit d, mitochondrial-like isoform X1 [K02138]
  105791057: uncharacterized protein LOC105791057 [K02140]
  105788006: uncharacterized protein LOC105788006 [K02140]
  105773966: uncharacterized protein LOC105773966 [K02140]
  105770338: uncharacterized protein LOC105770338 [K02140]
  105776966: V-type proton ATPase catalytic subunit A [K02145; EC 7.1.2.2]
  105769442: V-type proton ATPase catalytic subunit A [K02145; EC 7.1.2.2]
  105784049: V-type proton ATPase subunit B2 [K02147]
  105770012: V-type proton ATPase subunit B2 [K02147]
  105800058: V-type proton ATPase subunit B 1 [K02147]
  105801714: V-type proton ATPase subunit B 1 isoform X1 [K02147]
  105780269: V-type proton ATPase subunit C [K02148]
  105802402: V-type proton ATPase subunit C [K02148]
  105779897: V-type proton ATPase subunit D [K02149]
  105802362: V-type proton ATPase subunit D [K02149]
  105791409: V-type proton ATPase subunit E [K02150]
  105796264: V-type proton ATPase subunit E [K02150]
  105765244: V-type proton ATPase subunit E [K02150]
  105792582: V-type proton ATPase subunit F [K02151]
  105792287: V-type proton ATPase subunit F isoform X1 [K02151]
  105781242: V-type proton ATPase subunit F [K02151]
  105796151: V-type proton ATPase subunit G1 [K02152]
  105783436: V-type proton ATPase subunit G1 [K02152]
  105768100: V-type proton ATPase subunit G1 [K02152]
  105787966: V-type proton ATPase subunit H isoform X1 [K02144]
  105792671: V-type proton ATPase subunit H [K02144]
  105784795: V-type proton ATPase subunit a3 [K02154]
  105772944: V-type proton ATPase subunit a3 [K02154]
  105790047: V-type proton ATPase subunit a1 [K02154]
  105799297: V-type proton ATPase subunit a1 isoform X1 [K02154]
  105782730: V-type proton ATPase subunit a3 [K02154]
  105785373: V-type proton ATPase 16 kDa proteolipid subunit [K02155]
  105787491: V-type proton ATPase 16 kDa proteolipid subunit [K02155]
  105795360: V-type proton ATPase subunit c2 [K02155]
  105772357: V-type proton ATPase subunit c2 [K02155]
  105779607: V-type proton ATPase 16 kDa proteolipid subunit [K02155]
  105802165: V-type proton ATPase subunit c2 [K02155]
  105803735: V-type proton ATPase subunit c2 [K02155]
  105791113: V-type proton ATPase subunit c''1 [K03661]
  105783393: V-type proton ATPase subunit c''2 [K03661]
  105768230: V-type proton ATPase subunit d2 [K02146]
  105798263: V-type proton ATPase subunit d2 [K02146]
  105790243: V-type proton ATPase subunit e1 [K02153]
  105768498: V-type proton ATPase subunit e1 [K02153]
  105782166: V-type proton ATPase subunit e1 [K02153]
  105788389: ATPase 11, plasma membrane-type [K01535; EC 7.1.2.1]
  105790189: plasma membrane ATPase 4 [K01535; EC 7.1.2.1]
  105798251: plasma membrane ATPase 1 isoform X2 [K01535; EC 7.1.2.1]
  105782277: plasma membrane ATPase 4 [K01535; EC 7.1.2.1]
  105767768: ATPase 9, plasma membrane-type isoform X2 [K01535; EC 7.1.2.1]
  105776275: ATPase 10, plasma membrane-type [K01535; EC 7.1.2.1]
  105772517: plasma membrane ATPase 4 isoform X1 [K01535; EC 7.1.2.1]
  105767365: plasma membrane ATPase 4 [K01535; EC 7.1.2.1]
  105765079: ATPase 11, plasma membrane-type [K01535; EC 7.1.2.1]
  105774794: ATPase 9, plasma membrane-type [K01535; EC 7.1.2.1]
  105776690: plasma membrane ATPase 4 [K01535; EC 7.1.2.1]
  105769116: plasma membrane ATPase 4 isoform X1 [K01535; EC 7.1.2.1]
  105771439: LOW QUALITY PROTEIN: ATPase 8, plasma membrane-type [K01535; EC 7.1.2.1]
  105786043: soluble inorganic pyrophosphatase 6, chloroplastic [K01507; EC 3.6.1.1]
  105795487: soluble inorganic pyrophosphatase 1 [K01507; EC 3.6.1.1]
  105791511: soluble inorganic pyrophosphatase 1 isoform X1 [K01507; EC 3.6.1.1]
  105779969: soluble inorganic pyrophosphatase 6, chloroplastic isoform X1 [K01507; EC 3.6.1.1]
  105768226: soluble inorganic pyrophosphatase 4 [K01507; EC 3.6.1.1]
  105799875: soluble inorganic pyrophosphatase 4 [K01507; EC 3.6.1.1]
  105762443: soluble inorganic pyrophosphatase 1 [K01507; EC 3.6.1.1]
  105763006: soluble inorganic pyrophosphatase 6, chloroplastic [K01507; EC 3.6.1.1]
  105763270: soluble inorganic pyrophosphatase PPA1 [K01507; EC 3.6.1.1]

## Modules complete in this genome
  NADH:ubiquinone oxidoreductase, mitochondria (M00142)
  NADH dehydrogenase (ubiquinone) Fe-S protein/flavoprotein complex, mitochondria (M00143)
  NAD(P)H:quinone oxidoreductase, chloroplasts and cyanobacteria (M00145)
  Succinate dehydrogenase (ubiquinone) (M00148)
  Cytochrome bc1 complex respiratory unit (M00151)
  F-type ATPase, prokaryotes and chloroplasts (M00157)
